MapMan bin: Protein homeostasis > ubiquitin-proteasome system > ubiquitin-fold protein conjugation > Cullin-based ubiquitylation complexes > SKP1-CUL1-FBX (SCF) E3 ubiquitin ligase complexes > F-BOX substrate adaptor activities
Species: Calamus simplicifolius
Database: MapMan bin assignment (PLAZA 5.0)
Identifier: 19.2.2.8.1.4
Parent bin: Protein homeostasis > ubiquitin-proteasome system > ubiquitin-fold protein conjugation > Cullin-based ubiquitylation complexes > SKP1-CUL1-FBX (SCF) E3 ubiquitin ligase complexes
Child terms with annotated genes: Protein homeostasis > ubiquitin-proteasome system > ubiquitin-fold protein conjugation > Cullin-based ubiquitylation complexes > SKP1-CUL1-FBX (SCF) E3 ubiquitin ligase complexes > F-BOX substrate adaptor activities > substrate adaptor (EDL) (5); Protein homeostasis > ubiquitin-proteasome system > ubiquitin-fold protein conjugation > Cullin-based ubiquitylation complexes > SKP1-CUL1-FBX (SCF) E3 ubiquitin ligase complexes > F-BOX substrate adaptor activities > substrate adaptor (FBX) (70); Protein homeostasis > ubiquitin-proteasome system > ubiquitin-fold protein conjugation > Cullin-based ubiquitylation complexes > SKP1-CUL1-FBX (SCF) E3 ubiquitin ligase complexes > F-BOX substrate adaptor activities > substrate adaptor (RAE-like) (5)

Protein homeostasis > ubiquitin-proteasome system > ubiquitin-fold protein conjugation > Cullin-based ubiquitylation complexes > SKP1-CUL1-FBX (SCF) E3 ubiquitin ligase complexes > F-BOX substrate adaptor activities > substrate adaptor (EDL) (5):
CALSI_Maker00002662 CALSI_Maker00005048 CALSI_Maker00017511 CALSI_Maker00024357 CALSI_Maker00031611

Protein homeostasis > ubiquitin-proteasome system > ubiquitin-fold protein conjugation > Cullin-based ubiquitylation complexes > SKP1-CUL1-FBX (SCF) E3 ubiquitin ligase complexes > F-BOX substrate adaptor activities > substrate adaptor (FBX) (70):
CALSI_Maker00000498, CALSI_Maker00000672, CALSI_Maker00002453, CALSI_Maker00004966, CALSI_Maker00006206, CALSI_Maker00006207, CALSI_Maker00006543, CALSI_Maker00007380, CALSI_Maker00007431, CALSI_Maker00007634, CALSI_Maker00008491, CALSI_Maker00008621, CALSI_Maker00009447, CALSI_Maker00009551, CALSI_Maker00009559, CALSI_Maker00009657, CALSI_Maker00010037, CALSI_Maker00010146, CALSI_Maker00011037, CALSI_Maker00014503, CALSI_Maker00014827, CALSI_Maker00015473, CALSI_Maker00016173, CALSI_Maker00016985, CALSI_Maker00017137,
CALSI_Maker00017228, CALSI_Maker00017231, CALSI_Maker00019465, CALSI_Maker00020366, CALSI_Maker00020780, CALSI_Maker00021665, CALSI_Maker00022032, CALSI_Maker00022443, CALSI_Maker00023216, CALSI_Maker00023686, CALSI_Maker00024764, CALSI_Maker00026721, CALSI_Maker00027201, CALSI_Maker00027207, CALSI_Maker00028575, CALSI_Maker00028653, CALSI_Maker00029469, CALSI_Maker00033645, CALSI_Maker00033782, CALSI_Maker00034360, CALSI_Maker00034850, CALSI_Maker00035272, CALSI_Maker00036192, CALSI_Maker00036675, CALSI_Maker00037456,
CALSI_Maker00037678, CALSI_Maker00038129, CALSI_Maker00038386, CALSI_Maker00038543, CALSI_Maker00039446, CALSI_Maker00040402, CALSI_Maker00040902, CALSI_Maker00041261, CALSI_Maker00041374, CALSI_Maker00041820, CALSI_Maker00042117, CALSI_Maker00042147, CALSI_Maker00044058, CALSI_Maker00044218, CALSI_Maker00045144, CALSI_Maker00045720, CALSI_Maker00048342, CALSI_Maker00048571, CALSI_Maker00049180, CALSI_Maker00050316

Protein homeostasis > ubiquitin-proteasome system > ubiquitin-fold protein conjugation > Cullin-based ubiquitylation complexes > SKP1-CUL1-FBX (SCF) E3 ubiquitin ligase complexes > F-BOX substrate adaptor activities > substrate adaptor (RAE-like) (5):
CALSI_Maker00000777, CALSI_Maker00010061, CALSI_Maker00019099, CALSI_Maker00022624, CALSI_Maker00025339
